Organism: Olea europaea
Source: MapMan bin assignment (PLAZA 5.0)

Component LHCa1 (1):
Oeu014392.1

Component LHCa2 (2):
Oeu031055.1, Oeu036869.1

Component LHCa3 (1):
Oeu001314.2

Component LHCa4 (2):
Oeu002088.1 Oeu047287.1

Component LHCa5 (1):
Oeu017169.1

MapMan bin: Photosynthesis > photophosphorylation > photosystem I > LHC-I complex
Identifier: 1.1.4.1
Parent bin: Photosynthesis > photophosphorylation > photosystem I
Child terms with annotated genes: Photosynthesis > photophosphorylation > photosystem I > LHC-I complex > component LHCa1 (1); Photosynthesis > photophosphorylation > photosystem I > LHC-I complex > component LHCa2 (2); Photosynthesis > photophosphorylation > photosystem I > LHC-I complex > component LHCa3 (1); Photosynthesis > photophosphorylation > photosystem I > LHC-I complex > component LHCa4 (2); Photosynthesis > photophosphorylation > photosystem I > LHC-I complex > component LHCa5 (1)
